Heme biosynthesis in Fontisphaera persica B-154

Genome GCF_024832785.1 (Verrucomicrobiota); 8 of 14 orthologous groups present.

- GlnS, Glutamyl-tRNA synthetase (COG0008; EC 6.1.1.17): NXS98_RS11915 (WP_283845215.1, 301 aa), NXS98_RS15050 (WP_283845851.1, 594 aa), NXS98_RS16320 (WP_283846118.1, 448 aa)
  tRNA(Glu) + L-glutamate + ATP = L-glutamyl-tRNA(Glu) + AMP + diphosphate
- HemA, Glutamyl-tRNA reductase (COG0373; EC 1.2.1.70): NXS98_RS11050 (WP_283845033.1, 350 aa)
  (S)-4-amino-5-oxopentanoate + tRNA(Glu) + NADP(+) = L-glutamyl-tRNA(Glu) + NADPH + H(+)
- HemL, Glutamate-1-semialdehyde aminotransferase (COG0001; EC 5.4.3.8): NXS98_RS16140 (WP_283846082.1, 429 aa)
  (S)-4-amino-5-oxopentanoate = 5-aminolevulinate
- HemB, Delta-aminolevulinic acid dehydratase (porphobilinogen synthase) (COG0113; EC 4.2.1.24): NXS98_RS09715 (WP_283844766.1, 336 aa)
  2 5-aminolevulinate = porphobilinogen + 2 H2O + H(+)
- HemC, Porphobilinogen deaminase (COG0181; EC 2.5.1.61): NXS98_RS03240 (WP_283847033.1, 342 aa)
  4 porphobilinogen + H2O = hydroxymethylbilane + 4 NH4(+)
- HemD, Uroporphyrinogen-III synthase (COG1587; EC 4.2.1.75): NXS98_RS17340 (WP_283846314.1, 512 aa)
  hydroxymethylbilane = uroporphyrinogen III + H2O
- HemE, Uroporphyrinogen-III decarboxylase (COG0407; EC 4.1.1.37): NXS98_RS02365 (WP_283846865.1, 329 aa), NXS98_RS03285 (WP_283847042.1, 325 aa), NXS98_RS04865 (WP_283847351.1, 476 aa), NXS98_RS07935 (WP_283847946.1, 337 aa), NXS98_RS11505 (WP_283845125.1, 427 aa), NXS98_RS12435 (WP_283845326.1, 344 aa), NXS98_RS12485 (WP_283845337.1, 409 aa)
  uroporphyrinogen III + 4 H(+) = coproporphyrinogen III + 4 CO2
- HemN, Coproporphyrinogen III oxidase, SAM-dependent (COG0635; EC 1.3.98.3): NXS98_RS13320 (WP_283845506.1, 449 aa), NXS98_RS15515 (WP_283845945.1, 387 aa)
  coproporphyrinogen III + 2 S-adenosyl-L-methionine = protoporphyrinogen IX + 2 5'-deoxyadenosine + 2 L-methionine + 2 CO2
Not found in this genome: HemF (COG0408), FldA (COG0716), HemY (COG1232), HemJ (COG1981), HemH (COG0276), CysG2 (COG1648)
